Myo-inositol biosynthesis in Dictyostelium purpureum

Class: Polyol metabolism. Proteins placed by automatic annotation (unreviewed entries).

Sub-pathway: myo-inositol from D-glucose 6-phosphate
Step 1 of 2: inositol-3-phosphate synthase (EC 5.5.1.4). Genes: DICPUDRAFT_49721 (F0ZV21)
  D-glucose 6-phosphate = 1D-myo-inositol 3-phosphate [RHEA:10716]
